# Alanine, aspartate and glutamate metabolism - Plasmodium gaboni
KEGG pathway pgab00250
Organism: Plasmodium gaboni (Eukaryotes > Protists > Alveolates > Apicomplexans)
Derived from the reference map by orthology, which does not show that the pathway is active here.
Only part of this genome's gene assignments is listed here.
Class: Metabolism > Amino acid metabolism

## Reactions
* L-Glutamate <=> Ammonia + 2-Oxoglutarate. L-Glutamate + NAD+ + H2O <=> 2-Oxoglutarate + Ammonia + NADH + H+ (R00243, EC 1.4.1.2). Catalysed by glutamate dehydrogenase: PGSY75_0802000.
* L-Glutamine + 2-Oxoglutarate => L-Glutamate. 2 L-Glutamate + NAD+ <=> L-Glutamine + 2-Oxoglutarate + NADH + H+ (R00093, EC 1.4.1.14). Catalysed by glutamate synthase (NADH): PGSY75_1435300.
* L-Glutamate <=> Ammonia + 2-Oxoglutarate. L-Glutamate + NADP+ + H2O <=> 2-Oxoglutarate + Ammonia + NADPH + H+ (R00248, EC 1.4.1.4). Catalysed by glutamate dehydrogenase (NADP+): PGSY75_1416500, PGSY75_1430700.
* L-Glutamate => L-Glutamine. ATP + L-Glutamate + Ammonia <=> ADP + Orthophosphate + L-Glutamine (R00253, EC 6.3.1.2). Catalysed by glutamine synthetase: PGSY75_0922600.
* L-Glutamine => Ammonia + L-Glutamate. L-Glutamine + H2O <=> L-Glutamate + Ammonia (R00256, EC 6.3.5.5). Catalysed by carbamoyl-phosphate synthase: PGSY75_1308200.
* L-Glutamine => Carbamoyl phosphate. 2 ATP + L-Glutamine + HCO3- + H2O <=> 2 ADP + Orthophosphate + L-Glutamate + Carbamoyl phosphate (R00575, EC 6.3.5.5). Catalysed by carbamoyl-phosphate synthase: PGSY75_1308200.
* L-Glutamine => D-Glucosamine 6-phosphate. L-Glutamine + D-Fructose 6-phosphate <=> L-Glutamate + D-Glucosamine 6-phosphate (R00768, EC 2.6.1.16). Catalysed by glutamine---fructose-6-phosphate transaminase (isomerizing): PGSY75_1025100.
* L-Aspartate <=> Oxaloacetate. L-Aspartate + 2-Oxoglutarate <=> Oxaloacetate + L-Glutamate (R00355, EC 2.6.1.1). Catalysed by aspartate aminotransferase, mitochondrial: PGSY75_0204500.
* L-Aspartate <=> L-Asparagine. ATP + L-Aspartate + L-Glutamine + H2O <=> AMP + Diphosphate + L-Asparagine + L-Glutamate (R00578, EC 6.3.5.4). Catalysed by asparagine synthase (glutamine-hydrolysing): PGSY75_0309500.
* L-Aspartate => N6-(1,2-Dicarboxyethyl)-AMP. GTP + IMP + L-Aspartate <=> GDP + Orthophosphate + N6-(1,2-Dicarboxyethyl)-AMP (R01135, EC 6.3.4.4). Catalysed by adenylosuccinate synthase: PGSY75_1354500.
* N6-(1,2-Dicarboxyethyl)-AMP => Fumarate. N6-(1,2-Dicarboxyethyl)-AMP <=> Fumarate + AMP (R01083, EC 4.3.2.2). Catalysed by adenylosuccinate lyase: PGSY75_0206700.
* L-Aspartate => N-Carbamoyl-L-aspartate. Carbamoyl phosphate + L-Aspartate <=> Orthophosphate + N-Carbamoyl-L-aspartate (R01397, EC 2.1.3.2). Catalysed by aspartate carbamoyltransferase catalytic subunit: PGSY75_1344800.
